Pathway: RNA degradation - Pseudogemmobacter blasticus
KEGG pathway rbl03018
Organism: Pseudogemmobacter blasticus (Prokaryotes > Bacteria > Alphaproteobacteria > Pseudogemmobacter)
The steps and any description are KEGG's general ones. This genome's genes are matched to them by orthology.
Class: Genetic Information Processing > Folding, sorting and degradation

The correct processing, quality control and turnover of cellular RNA molecules are critical to many aspects in the expression of genetic information. In eukaryotes, two major pathways of mRNA decay exist and both pathways are initiated by poly(A) shortening of the mRNA. In the 5' to 3' pathway, this is followed by decapping which then permits the 5' to 3' exonucleolytic degradation of transcripts. In the 3' to 5' pathway, the exosome, a large multisubunit complex, plays a key role. The exosome exists in archaeal cells, too. In bacteria, endoribonuclease E, a key enzyme involved in RNA decay and processing, organizes a protein complex called degradosome. RNase E or R interacts with the phosphate-dependent exoribonuclease polynucleotide phosphorylase, DEAD-box helicases, and additional factors in the RNA-degrading complex.

## Genes
B6K69_09060: RNA pyrophosphohydrolase [K08311; EC 3.6.1.-]
B6K69_03915: ribonuclease E/G [K08300; EC 3.1.26.12]
B6K69_02285: phosphopyruvate hydratase [K01689; EC 4.2.1.11]
B6K69_08970: polyribonucleotide nucleotidyltransferase [K00962; EC 2.7.7.8]
B6K69_14900: DEAD/DEAH box helicase [K11927; EC 5.6.2.7]
B6K69_11295: ribonuclease R [K12573; EC 3.1.13.1]
B6K69_09850: DEAD/DEAH box helicase [K05592; EC 5.6.2.7]
B6K69_11395: DNA helicase RecQ [K03654; EC 5.6.2.4]
B6K69_10905: transcription termination factor Rho [K03628]
B6K69_00530: MBL fold hydrolase [K12574; EC 3.1.-.-]
B6K69_10970: molecular chaperone DnaK [K04043]
B6K69_08515: chaperonin GroL [K04077; EC 5.6.1.7]
B6K69_02115: RNA chaperone Hfq [K03666]
B6K69_16510: RNA degradosome polyphosphate kinase [K00937; EC 2.7.4.1]
B6K69_01500: polyphosphate kinase 2 [K22468; EC 2.7.4.34]
B6K69_16600: polyphosphate kinase 2 [K22468; EC 2.7.4.34]
B6K69_10795: CCA tRNA nucleotidyltransferase [K00970; EC 2.7.7.19]
